7,8-dihydroneopterin triphosphate biosynthesis in Trichophyton rubrum CBS 118892

Class: Cofactor biosynthesis. Proteins placed by automatic annotation (unreviewed entries).

Other members. Genes: TERG_04519 (F2SNL1)
